Pentose phosphate pathway in Mycolicibacterium parafortuitum

Class: Carbohydrate degradation. Proteins placed by automatic annotation (unreviewed entries).

Sub-pathway: D-glyceraldehyde 3-phosphate and beta-D-fructose 6-phosphate from D-ribose 5-phosphate and D-xylulose 5-phosphate (non-oxidative stage)
Step 2 of 3: transaldolase (EC 2.2.1.2). Genes: tal (MPP7335_03600, A0A375YLH8)
  D-sedoheptulose 7-phosphate + D-glyceraldehyde 3-phosphate = D-erythrose 4-phosphate + beta-D-fructose 6-phosphate [RHEA:17053]

Sub-pathway: D-ribulose 5-phosphate from D-glucose 6-phosphate (oxidative stage)
Step 1 of 3: glucose-6-phosphate dehydrogenase (NADP(+)) (EC 1.1.1.49); glucose-6-phosphate dehydrogenase [NAD(P)(+)] (EC 1.1.1.363). Genes: zwf (MPP7335_01478, A0A375YF70), zwf (MPP7335_03599, A0A375YLC6)
  D-glucose 6-phosphate + NADP(+) = 6-phospho-D-glucono-1,5-lactone + NADPH + H(+) [RHEA:15841]
Step 2 of 3: 6-phosphogluconolactonase (EC 3.1.1.31). Genes: pgl (MPP7335_03597, A0A375YL61)
  6-phospho-D-glucono-1,5-lactone + H2O = 6-phospho-D-gluconate + H(+) [RHEA:12556]
Step 3 of 3: phosphogluconate dehydrogenase (NADP(+)-dependent, decarboxylating) (EC 1.1.1.44). Genes: MPP7335_04106 (A0A375YMI8)
  6-phospho-D-gluconate + NADP(+) = D-ribulose 5-phosphate + CO2 + NADPH [RHEA:10116]
